Tetrahydrofolate biosynthesis in Niallia endozanthoxylica

Class: Cofactor biosynthesis. Proteins placed by automatic annotation (unreviewed entries).

Sub-pathway: 2-amino-4-hydroxy-6-hydroxymethyl-7,8-dihydropteridine diphosphate from 7,8-dihydroneopterin triphosphate
Step 3 of 4: dihydroneopterin aldolase (EC 4.1.2.25). Genes: folB (F4V44_26140, A0A5J5GUY5)
  7,8-dihydroneopterin = 6-hydroxymethyl-7,8-dihydropterin + glycolaldehyde [RHEA:10540]
Step 4 of 4: 2-amino-4-hydroxy-6-hydroxymethyldihydropteridine diphosphokinase (EC 2.7.6.3). Genes: folK (F4V44_26135, A0A5J5GX10)
  6-hydroxymethyl-7,8-dihydropterin + ATP = (7,8-dihydropterin-6-yl)methyl diphosphate + AMP + H(+) [RHEA:11412]

Sub-pathway: 7,8-dihydrofolate from 2-amino-4-hydroxy-6-hydroxymethyl-7,8-dihydropteridine diphosphate and 4-aminobenzoate
Step 1 of 2: dihydropteroate synthase (EC 2.5.1.15). Genes: folP (F4V44_26145, A0A5J5GUI8)
  (7,8-dihydropterin-6-yl)methyl diphosphate + 4-aminobenzoate = 7,8-dihydropteroate + diphosphate [RHEA:19949]

Sub-pathway: 5,6,7,8-tetrahydrofolate from 7,8-dihydrofolate
Step 1 of 1: dihydrofolate reductase (EC 1.5.1.3). Genes: folA (F4V44_17040, A0A5J5HQB4)
  (6S)-5,6,7,8-tetrahydrofolate + NADP(+) = 7,8-dihydrofolate + NADPH + H(+) [RHEA:15009]
